Ribosome 50S subunit in Mageeibacillus indolicus UPII9-5

Genome GCF_000025225.2 (Clostridia); 32 of 33 orthologous groups present.

- RplA, Ribosomal protein L1 (COG0081): HMPREF0868_RS02150 (WP_012993073.1, 231 aa)
- RplB, Ribosomal protein L2 (COG0090): HMPREF0868_RS00930 (WP_012992832.1, 275 aa)
- RplC, Ribosomal protein L3 (COG0087): HMPREF0868_RS00915 (WP_012992829.1, 211 aa)
- RplD, Ribosomal protein L4 (COG0088): HMPREF0868_RS00920 (WP_012992830.1, 207 aa)
- RplE, Ribosomal protein L5 (COG0094): HMPREF0868_RS00975 (WP_012992841.1, 179 aa)
- RplF, Ribosomal protein L6P/L9E (COG0097): HMPREF0868_RS00990 (WP_012992844.1, 181 aa)
- RplI, Ribosomal protein L9 (COG0359): HMPREF0868_RS03890 (WP_012993397.1, 147 aa)
- RplJ, Ribosomal protein L10 (COG0244): HMPREF0868_RS02155 (WP_012993074.1, 181 aa)
- RplK, Ribosomal protein L11 (COG0080): HMPREF0868_RS02145 (WP_012993072.1, 141 aa)
- RplL, Ribosomal protein L7/L12 (COG0222): HMPREF0868_RS02160 (WP_012993075.1, 125 aa)
- RplM, Ribosomal protein L13 (COG0102): HMPREF0868_RS03410 (WP_012993303.1, 144 aa)
- RplN, Ribosomal protein L14 (COG0093): HMPREF0868_RS00965 (WP_012992839.1, 122 aa)
- RplO, Ribosomal protein L15 (COG0200): HMPREF0868_RS01010 (WP_012992848.1, 149 aa)
- RplP, Ribosomal protein L16/L10AE (COG0197): HMPREF0868_RS00950 (WP_012992836.1, 139 aa)
- RplQ, Ribosomal protein L17 (COG0203): HMPREF0868_RS01060 (WP_012992858.1, 173 aa)
- RplR, Ribosomal protein L18 (COG0256): HMPREF0868_RS00995 (WP_012992845.1, 120 aa)
- RplS, Ribosomal protein L19 (COG0335): HMPREF0868_RS02640 (WP_012993151.1, 117 aa)
- RplT, Ribosomal protein L20 (COG0292): HMPREF0868_RS01960 (WP_012993040.1, 118 aa)
- RplU, Ribosomal protein L21 (COG0261): HMPREF0868_RS04925 (WP_012993605.1, 102 aa)
- RplV, Ribosomal protein L22 (COG0091): HMPREF0868_RS00940 (WP_012992834.1, 158 aa)
- RplW, Ribosomal protein L23 (COG0089): HMPREF0868_RS00925 (WP_012992831.1, 117 aa)
- RplX, Ribosomal protein L24 (COG0198): HMPREF0868_RS00970 (WP_012992840.1, 113 aa)
- RpmA, Ribosomal protein L27 (COG0211): HMPREF0868_RS04915 (WP_012993603.1, 94 aa)
- RpmB, Ribosomal protein L28 (COG0227): HMPREF0868_RS05480 (WP_034574351.1, 65 aa)
- RpmC, Ribosomal protein L29 (COG0255): HMPREF0868_RS00955 (WP_012992837.1, 66 aa)
- RpmD, Ribosomal protein L30/L7E (COG1841): HMPREF0868_RS01005 (WP_012992847.1, 59 aa)
- RpmE, Ribosomal protein L31 (COG0254): HMPREF0868_RS01565 (WP_012992957.1, 66 aa)
- RpmF, Ribosomal protein L32 (COG0333): HMPREF0868_RS06000 (WP_012993831.1, 63 aa)
- RpmG, Ribosomal protein L33 (COG0267): HMPREF0868_RS02130 (WP_034574946.1, 54 aa)
- RpmH, Ribosomal protein L34 (COG0230): HMPREF0868_RS08180 (WP_012993055.1, 45 aa)
- RpmI, Ribosomal protein L35 (COG0291): HMPREF0868_RS01955 (WP_012993039.1, 65 aa)
- RpmJ, Ribosomal protein L36 (COG0257): HMPREF0868_RS01040 (WP_012992854.1, 37 aa)
Not found in this genome: RplY (COG1825)
